Redox homeostasis > enzymatic reactive oxygen scavenging > glutathione peroxidase
Brassica rapa, MapMan bin assignment (PLAZA 5.0)

Identifier: 10.2.3
Parent bin: Redox homeostasis > enzymatic reactive oxygen scavenging

Genes assigned to this bin (12):
BraA02t07618Z BraA03t11039Z BraA03t11629Z BraA03t15145Z BraA04t15749Z BraA04t18957Z BraA05t18994Z BraA05t20333Z BraA07t30266Z BraA09t37019Z BraA09t38324Z BraA09t40993Z
